Pathway: Taurine and hypotaurine metabolism - Aspergillus fischeri
KEGG pathway nfi00430
Organism: Aspergillus fischeri (Eukaryotes > Fungi > Ascomycetes > Eurotiomycetes)
Genes are placed on KEGG's reference pathway by orthology. The organism may not use every step.
Class: Metabolism > Metabolism of other amino acids

[Reactions]
- Acetyl phosphate <=> Acetate. ATP + Acetate <=> ADP + Acetyl phosphate (R00315, EC 2.7.2.1). Catalysed by acetate kinase: NFIA_066500.
- L-Cysteine => 3-Sulfino-L-alanine. L-Cysteine + Oxygen <=> 3-Sulfino-L-alanine (R00893, EC 1.13.11.20). Catalysed by cysteine dioxygenase: NFIA_019200, NFIA_072490.
- L-Cysteate => Taurine. L-Cysteate <=> Taurine + CO2 (R01682, EC 4.1.1.15). Catalysed by glutamate decarboxylase: NFIA_059440, NFIA_066140, NFIA_098810.
- L-Glutamate => 2-Oxoglutarate. L-Glutamate + NAD+ + H2O <=> 2-Oxoglutarate + Ammonia + NADH + H+ (R00243, EC 1.4.1.2). Catalysed by glutamate dehydrogenase: NFIA_082760.
- Taurine => 5-L-Glutamyl-taurine. (5-L-Glutamyl)-peptide + Taurine <=> Peptide + 5-L-Glutamyl-taurine (R01687, EC 2.3.2.2). Catalysed by gamma-glutamyltranspeptidase / glutathione hydrolase: NFIA_025700, NFIA_102780.
- 3-Sulfino-L-alanine => Hypotaurine. 3-Sulfino-L-alanine <=> Hypotaurine + CO2 (R02466, EC 4.1.1.15). Catalysed by glutamate decarboxylase: NFIA_059440, NFIA_066140, NFIA_098810.

[Compounds on the reference map, across all species]
Pyruvate; Acetyl-CoA; L-Glutamate; 2-Oxoglutarate; Acetate; L-Alanine; Acetaldehyde; Sulfite; L-Cysteine; Acetyl phosphate; Taurine; L-Cysteate; Hypotaurine; Sulfoacetaldehyde; 3-Sulfino-L-alanine; Cysteamine; Taurocyamine; N-Phosphotaurocyamine; Taurocholate; 2-Hydroxyethanesulfonate; 5-L-Glutamyl-taurine; Aminoacetaldehyde; Sulfoacetate; Sulfoacetyl-CoA

[Related pathways]
- Cysteine and methionine metabolism; Cyanoamino acid metabolism; Glutathione metabolism; Pyruvate metabolism; Sulfur metabolism
